5-phospho-alpha-D-ribose 1-diphosphate biosynthesis in Candidatus Aramenus sulfurataquae

Class: Metabolic intermediate biosynthesis. Proteins placed by automatic annotation (unreviewed entries).

Sub-pathway: 5-phospho-alpha-D-ribose 1-diphosphate from D-ribose 5-phosphate (route I)
Step 1 of 1: ribose-phosphate diphosphokinase (EC 2.7.6.1). Genes: prs (ASUL_06438, W7KIL7)
  D-ribose 5-phosphate + ATP = 5-phospho-alpha-D-ribose 1-diphosphate + AMP + H(+) [RHEA:15609]
